DIBOA-glucoside biosynthesis

Organism: Volvox carteri
Source: VcarteriCyc enzyme list, placed on PMN pathways by enzyme name (computationally predicted pathway/genome database)

Reaction steps:
1. (1S,2R)-1-C-(indol-3-yl)glycerol 3-phosphate => indole + D-glyceraldehyde 3-phosphate (EC 4.1.2.8; RXN0-2381)
   enzyme: indoleglycerol phosphate aldolase, encoded by Vocar.0005s0206, Vocar.0037s0036
2. indole + dioxygen + a reduced [NADPH-hemoprotein reductase] => indolin-2-one + an oxidized [NADPH-hemoprotein reductase] + H2O (EC 1.14.14.153; RXN-6681)
   no enzyme is linked to this step in the database
3. indolin-2-one + dioxygen + a reduced [NADPH-hemoprotein reductase] => 3-hydroxyindolin-2-one + an oxidized [NADPH-hemoprotein reductase] + H2O (EC 1.14.14.157; RXN-6682)
   no enzyme is linked to this step in the database
4. 3-hydroxyindolin-2-one + dioxygen + a reduced [NADPH-hemoprotein reductase] => HBOA + an oxidized [NADPH-hemoprotein reductase] + H2O (EC 1.14.14.109; RXN-6683)
   no enzyme is linked to this step in the database
5. HBOA + dioxygen + a reduced [NADPH-hemoprotein reductase] => DIBOA + an oxidized [NADPH-hemoprotein reductase] + H2O + H+ (EC 1.14.14.110; RXN-6684)
   no enzyme is linked to this step in the database
6. UDP-α-D-glucose + DIBOA => DIBOA-β-D-glucoside + UDP (EC 2.4.1.202; RXN-7021)
   no enzyme is linked to this step in the database

Genes (2): Vocar.0005s0206, Vocar.0037s0036

Identifier: PWY-6949
Synonyms: DIBOA biosynthesis; DIBOA-Glc biosynthesis
Pathway class: Phytoalexin Biosynthesis
Linked pathways: DIMBOA-glucoside biosynthesis
Expected taxonomic range: Magnoliopsida
Expected taxonomic range: Magnoliopsida
References: PMID 11556781, 10385992, 12620350, 9235894, 18192444, 19577780, 10804466, 12239364

Summary (from the reference record of this pathway):
General Background Benzoxazinoids were identified in the early 1960s as secondary metabolites of the grasses (including the major agricultural crops maize (Zea mays), wheat (Triticum aestivum), and rye (Secale cereale)) that function as natural pesticides and exhibit allelopathic properties [PMID 10804466]. Benzoxazinoids are synthesized in two subfamilies of the Poaceae and sporadically in single species of the dicots [PMID 19577780]. They play an important role in defense against pests such as insects, pathogenic fungi and bacteria. The most common benzoxazinoids are DIBOA and DIMBOA. Since the aglycone benzoxazinoids are autotoxic, they are stored in glucosylated forms that have reduced chemical reactivity [PMID 10804466]. The glucosides are stored in the vacuoles [PMID 12239364]. This allows the plants to store the toxic compounds in anticipation of pathogen attacks, prompting the suggestion to name these compounds "phytoanticipins". About This Pathway The synthesis of benzoxazinoids starts with the cleavage of indole-3-glycerol phosphate (an intermediate in tryptophan biosynthesis) to form indole. Indole is a volatile compound and can be used, in conjunction with several terpenoids, to form cocktails of volatile products that are used in parasitic defense [PMID 11556781]. However, indole can be directed to the pathway described here, where is it converted into benzoxazinoids by a series of cytochrome P450-dependent monooxygenases. In successive reactions catalyzed by Bx2, Bx3, Bx4 and Bx5 four oxygen atoms are introduced into the indole moiety, producing DIBOA, whichis glucosylated by the enzymes Bx8 and Bx9, forming DIBOA-β-D-glucoside. DIBOA is the main benzoxazinoid in barley. Some plants, like maize, continue by modifying DIBOA-β-D-glucoside into DIMBOA-β-D-glucoside. This is described in pathway DIMBOA-glucoside biosynthesis.
